Protoheme biosynthesis in Calycomorphotria hydatis

Class: Porphyrin-containing compound metabolism. Proteins placed by automatic annotation (unreviewed entries).

Sub-pathway: protoheme from protoporphyrin-IX
Step 1 of 1: protoporphyrin ferrochelatase (EC 4.98.1.1); coproporphyrin ferrochelatase (EC 4.99.1.9). Genes: hemH (V22_22020, A0A517T9A8)
  heme b + 2 H(+) = protoporphyrin IX + Fe(2+) [RHEA:22584]
  Fe-coproporphyrin III + 2 H(+) = coproporphyrin III + Fe(2+) [RHEA:49572]

Not placed at a step:
Member: coproporphyrinogen III oxidase (coproporphyrin-forming) (EC 1.3.3.15). Genes: hemY (V22_22940, A0A517T9K4)
  coproporphyrinogen III + 3 O2 = coproporphyrin III + 3 H2O2 [RHEA:43436]
